Cysteine and methionine metabolism - Francisella salimarina
KEGG pathway fsr00270
Organism: Francisella salimarina (Prokaryotes > Bacteria > other Gammaproteobacteria > Francisella)
The steps and any description are KEGG's general ones. This genome's genes are matched to them by orthology.
Class: Metabolism > Amino acid metabolism

Cysteine and methionine are sulfur-containing amino acids. Cysteine is synthesized from serine through different pathways in different organism groups. In bacteria and plants, cysteine is converted from serine (via acetylserine) by transfer of hydrogen sulfide. In animals, methionine-derived homocysteine is used as sulfur source and its condensation product with serine (cystathionine) is converted to cysteine. Cysteine is metabolized to pyruvate in multiple routes. Methionine is an essential amino acid, which animals cannot synthesize. In bacteria and plants, methionine is synthesized from aspartate. S-Adenosylmethionine (SAM), synthesized from methionine and ATP, is a methyl group donor in many important transfer reactions including DNA methylation for regulation of gene expression. SAM may also be used to regenerate methionine in the methionine salvage pathway.

Cysteine biosynthesis, serine => cysteine (module M00021, complete in this genome):
Step 1: L-Serine <=> O-Acetyl-L-serine. L-Serine + Acetyl-CoA <=> O-Acetyl-L-serine + CoA (R00586, EC 2.3.1.30). Catalysed by serine O-acetyltransferase: KQR59_01065.
Step 2: O-Acetyl-L-serine + Hydrogen sulfide => L-Cysteine. O-Acetyl-L-serine + Hydrogen sulfide <=> L-Cysteine + Acetate (R00897, EC 2.5.1.47). Catalysed by cysteine synthase: cysK (KQR59_01070).

Methionine biosynthesis, aspartate => homoserine => methionine (module M00017, partly present):
Step 1: L-Aspartate => 4-Phospho-L-aspartate. ATP + L-Aspartate <=> ADP + 4-Phospho-L-aspartate (R00480, EC 2.7.2.4). Catalysed by aspartate kinase: KQR59_08825, lysC (KQR59_09120); bifunctional aspartokinase / homoserine dehydrogenase 1: thrA (KQR59_02595).
Step 2: 4-Phospho-L-aspartate => L-Aspartate 4-semialdehyde. L-Aspartate 4-semialdehyde + Orthophosphate + NADP+ <=> 4-Phospho-L-aspartate + NADPH + H+ (R02291, EC 1.2.1.11). Catalysed by aspartate-semialdehyde dehydrogenase: asd (KQR59_02590).
Step 3: L-Aspartate 4-semialdehyde <=> L-Homoserine. L-Homoserine + NAD+ <=> L-Aspartate 4-semialdehyde + NADH + H+ (R01773, EC 1.1.1.3). Catalysed by bifunctional aspartokinase / homoserine dehydrogenase 1: thrA. Alternatively: L-Homoserine + NADP+ <=> L-Aspartate 4-semialdehyde + NADPH + H+ (R01775, EC 1.1.1.3). Catalysed by bifunctional aspartokinase / homoserine dehydrogenase 1: thrA.
Step 4: L-Homoserine <=> O-Succinyl-L-homoserine. Succinyl-CoA + L-Homoserine <=> CoA + O-Succinyl-L-homoserine (R01777, EC 2.3.1.46). Catalysed by homoserine O-succinyltransferase/O-acetyltransferase: KQR59_02505.
Step 5: O-Succinyl-L-homoserine => L-Cystathionine. Reaction R03260. No gene is listed for this step.
Step 6: From the product of step 3: L-Homoserine => O-Phospho-L-homoserine. ATP + L-Homoserine <=> ADP + O-Phospho-L-homoserine (R01771, EC 2.7.1.39). Catalysed by homoserine kinase: KQR59_02600.
Step 7: O-Phospho-L-homoserine => L-Cystathionine. Reaction R13363. No gene is listed for this step.
Step 8: L-Cystathionine => L-Homocysteine. Reaction R01286. No gene is listed for this step.
Step 9: L-Homocysteine => L-Methionine. Reaction R00946 or R04405. No gene is listed for this step.

Further reactions:
  L-Methionine => S-Adenosyl-L-methionine. Orthophosphate + Diphosphate + S-Adenosyl-L-methionine <=> ATP + L-Methionine + H2O (R00177, EC 2.5.1.6). Catalysed by S-adenosylmethionine synthetase: metK (KQR59_08255).
  5'-Methylthioadenosine => 5-Methylthio-D-ribose. 5'-Methylthioadenosine + H2O <=> Adenine + 5-Methylthio-D-ribose (R01401, EC 3.2.2.9). Catalysed by adenosylhomocysteine/aminodeoxyfutalosine nucleosidase: KQR59_02385.
  5'-Methylthioadenosine => S-Methyl-5-thio-D-ribose 1-phosphate. 5'-Methylthioadenosine + Orthophosphate <=> Adenine + S-Methyl-5-thio-D-ribose 1-phosphate (R01402, EC 2.4.2.28). Catalysed by purine-nucleoside/S-methyl-5'-thioadenosine phosphorylase / adenosine deaminase: pgeF (KQR59_05725).
  S-Adenosyl-L-homocysteine => S-Ribosyl-L-homocysteine. S-Adenosyl-L-homocysteine + H2O <=> S-Ribosyl-L-homocysteine + Adenine (R00194, EC 3.2.2.9). Catalysed by adenosylhomocysteine/aminodeoxyfutalosine nucleosidase: KQR59_02385.
  L-Cystathionine <=> L-Cysteine. L-Cystathionine + H2O <=> L-Cysteine + Ammonia + 2-Oxobutanoate (R01001, EC 4.4.1.1). Catalysed by cystathionine gamma-lyase: KQR59_00595.
  Methanethiol => L-Methionine. O-Acetyl-L-homoserine + Methanethiol <=> L-Methionine + Acetate (R00651, EC 2.5.1.49). Catalysed by O-acetylhomoserine (thiol)-lyase: KQR59_02500.
  L-Homocysteine => L-Methionine. Betaine + L-Homocysteine <=> N,N-Dimethylglycine + L-Methionine (R02821, EC 2.1.1.5). Catalysed by betaine-homocysteine S-methyltransferase: KQR59_00590.
  L-Homoserine => O-Acetyl-L-homoserine. Acetyl-CoA + L-Homoserine <=> CoA + O-Acetyl-L-homoserine (R01776, EC 2.3.1.31). Catalysed by homoserine O-succinyltransferase/O-acetyltransferase: KQR59_02505.
  O-Acetyl-L-homoserine => L-Homocysteine. O-Acetyl-L-homoserine + Hydrogen sulfide <=> L-Homocysteine + Acetate (R01287, EC 2.5.1.49). Catalysed by O-acetylhomoserine (thiol)-lyase: KQR59_02500.
  O-Acetyl-L-homoserine => L-Homocysteine. O-Acetyl-L-homoserine + Thiosulfate + Thioredoxin + H+ <=> L-Homocysteine + Sulfite + Thioredoxin disulfide + Acetate (R02026). Catalysed by O-acetylhomoserine (thiol)-lyase: KQR59_02500.
  2-Oxobutanoate <=> (S)-2-Aminobutanoate. (S)-2-Aminobutanoate + 2-Oxoglutarate <=> 2-Oxobutanoate + L-Glutamate (R10991, EC 2.6.1.42). Catalysed by branched-chain amino acid aminotransferase: KQR59_00215.
  (S)-2-Aminobutanoate => gamma-L-Glutamyl-L-2-aminobutyrate. ATP + L-Glutamate + (S)-2-Aminobutanoate <=> ADP + Orthophosphate + gamma-L-Glutamyl-L-2-aminobutyrate (R10993, EC 6.3.2.2). Catalysed by glutamate---cysteine ligase: gshA (KQR59_01365).
  L-Cysteine <=> Pyruvate. L-Cysteine + H2O <=> Hydrogen sulfide + Pyruvate + Ammonia (R00782, EC 4.4.1.1). Catalysed by cystathionine gamma-lyase: KQR59_00595.
  3-Sulfino-L-alanine <=> L-Alanine + Sulfur dioxide (R00863, EC 4.1.1.12). Catalysed by aspartate 4-decarboxylase: KQR59_01715.
  3-Sulfino-L-alanine => 3-Sulfinylpyruvate. 3-Sulfino-L-alanine + 2-Oxoglutarate <=> 3-Sulfinylpyruvate + L-Glutamate (R02619, EC 2.6.1.1). Catalysed by aspartate aminotransferase: KQR59_01990, KQR59_05645, KQR59_09095.
  L-Cysteine <=> Mercaptopyruvate. L-Cysteine + 2-Oxoglutarate <=> Mercaptopyruvate + Glutamate (R00896, EC 2.6.1.1). Catalysed by aspartate aminotransferase: KQR59_01990, KQR59_05645, KQR59_09095.
  L-Cysteate <=> 3-Sulfopyruvate. L-Cysteate + 2-Oxoglutarate <=> 3-Sulfopyruvate + L-Glutamate (R02433, EC 2.6.1.1). Catalysed by aspartate aminotransferase: KQR59_01990, KQR59_05645, KQR59_09095.
  L-Cystine => Thiocysteine. L-Cystine + H2O <=> Pyruvate + Ammonia + Thiocysteine (R02408, EC 4.4.1.1). Catalysed by cystathionine gamma-lyase: KQR59_00595.
  L-Serine => Dehydroalanine. L-Serine <=> Dehydroalanine + H2O (R00590, EC 4.3.1.17). Catalysed by L-serine dehydratase: KQR59_03460.
  O-Phospho-L-serine <=> 3-Phosphonooxypyruvate. O-Phospho-L-serine + 2-Oxoglutarate <=> 3-Phosphonooxypyruvate + L-Glutamate (R04173, EC 2.6.1.52). Catalysed by phosphoserine aminotransferase: serC (KQR59_05320).
  3-Phosphonooxypyruvate <=> 3-Phospho-D-glycerate. 3-Phospho-D-glycerate + NAD+ <=> 3-Phosphonooxypyruvate + NADH + H+ (R01513, EC 1.1.1.95). Catalysed by D-3-phosphoglycerate dehydrogenase / 2-oxoglutarate reductase: serA (KQR59_06430).
  O-Phospho-L-serine => L-Cysteine. O-Phospho-L-serine + Hydrogen sulfide <=> L-Cysteine + Orthophosphate (R07274, EC 2.5.1.47). Catalysed by cysteine synthase: cysK.
  (2R)-3-Sulfolactate <=> 3-Sulfopyruvate. (2R)-3-Sulfolactate + NAD+ <=> 3-Sulfopyruvate + NADH + H+ (R07136, EC 1.1.1.37). Catalysed by malate dehydrogenase: mdh (KQR59_05445).

Modules complete in this genome:
  Cysteine biosynthesis, serine => cysteine (M00021)
